# External stimuli response > symbiont > lipid biosynthesis > glycerol-3-phosphate acyl transferase (RAM2)

Organism: Trochodendron aralioides
Source: MapMan bin assignment (PLAZA 5.0)

Genes assigned to this bin (3):
- TAR336G0002
- TAR369G0962
- TAR629G2935

Identifier: 26.10.3.2
Parent bin: External stimuli response > symbiont > lipid biosynthesis
